# Biosynthesis of unsaturated fatty acids - Chryseobacterium sp. StRB126
KEGG pathway chz01040
Organism: Chryseobacterium sp. StRB126 (Prokaryotes > Bacteria > Bacteroidota > Chryseobacterium)
Derived from the reference map by orthology, which does not show that the pathway is active here.
Class: Metabolism > Lipid metabolism

Reactions:
- Palmitoyl-CoA => Hexadecanoic acid. Palmitoyl-CoA + H2O <=> CoA + Hexadecanoic acid (R01274, EC 3.1.2.2, 3.1.2.-). Catalysed by acyl-CoA thioesterase I: CHSO_3161.
- Octadecanoyl-[acyl-carrier protein] => Oleoyl-[acyl-carrier protein]. Octadecanoyl-[acyl-carrier protein] + 2 Reduced ferredoxin + Oxygen + 2 H+ <=> Oleoyl-[acyl-carrier protein] + 2 Oxidized ferredoxin + 2 H2O (R03370, EC 1.14.19.2). Catalysed by acyl-[acyl-carrier protein] desaturase: CHSO_2306.
